A KEGG organism pathway
Organism: Thamnophis sirtalis (common garter snake) (Eukaryotes > Animals > Reptiles > Squamata)
The steps and any description are KEGG's general ones. This genome's genes are matched to them by orthology.
Only part of this genome's gene assignments is listed here.

Reactions:
* cis-4-Hydroxy-D-proline => 1-Pyrroline-4-hydroxy-2-carboxylate. cis-4-Hydroxy-D-proline + Oxygen <=> 1-Pyrroline-4-hydroxy-2-carboxylate + Hydrogen peroxide (R04221, EC 1.4.3.3). Catalysed by D-amino-acid oxidase: DAO (106554606).
* D-Ornithine => 5-Amino-2-oxopentanoic acid. D-Ornithine + H2O + Oxygen <=> 5-Amino-2-oxopentanoic acid + Ammonia + Hydrogen peroxide (R02457, EC 1.4.3.3). Catalysed by D-amino-acid oxidase: DAO.
* D-Arginine => 5-Guanidino-2-oxopentanoate. D-Arginine + H2O + Oxygen <=> 5-Guanidino-2-oxopentanoate + Ammonia + Hydrogen peroxide (R02923, EC 1.4.3.3). Catalysed by D-amino-acid oxidase: DAO.
* D-Aspartate => Oxaloacetate. D-Aspartate + H2O + Oxygen <=> Oxaloacetate + Ammonia + Hydrogen peroxide (R00359, EC 1.4.3.1). Catalysed by D-aspartate oxidase: DDO (106545874).
* D-Glutamine => D-Glutamate. D-Glutamine + H2O <=> D-Glutamate + Ammonia (R01579, EC 3.5.1.2). Catalysed by glutaminase: GLS (106544600), GLS2 (106544785).
* D-Glutamate => 5-Oxo-D-proline. D-Glutamate <=> 5-Oxo-D-proline + H2O (R01583, EC 4.2.1.48). Catalysed by D-glutamate cyclase: DGLUCY (106546543).
* D-Proline => 1-Pyrroline-2-carboxylate. D-Proline + Oxygen <=> 1-Pyrroline-2-carboxylate + Hydrogen peroxide (R02894, EC 1.4.3.3). Catalysed by D-amino-acid oxidase: DAO.

Name of this pathway: D-Amino acid metabolism - Thamnophis sirtalis (common garter snake)
KEGG pathway tsr00470
Class: Metabolism > Metabolism of other amino acids
